Pathway: Peptidoglycan biosynthesis - Brachyspira intermedia
KEGG pathway bip00550
Organism: Brachyspira intermedia (Prokaryotes > Bacteria > Spirochaetota > Brachyspira)
Genes are placed on KEGG's reference pathway by orthology. The organism may not use every step.
Class: Metabolism > Glycan biosynthesis and metabolism

Reactions:
* UDP-N-acetyl-alpha-D-glucosamine => UDP-N-acetyl-3-(1-carboxyvinyl)-D-glucosamine. Phosphoenolpyruvate + UDP-N-acetyl-alpha-D-glucosamine <=> UDP-N-acetyl-3-(1-carboxyvinyl)-D-glucosamine + Orthophosphate (R00660, EC 2.5.1.7). Catalysed by UDP-N-acetylglucosamine 1-carboxyvinyltransferase: murA (Bint_2840).
* UDP-N-acetyl-3-(1-carboxyvinyl)-D-glucosamine => UDP-N-acetylmuramate. UDP-N-acetylmuramate + NAD+ <=> UDP-N-acetyl-3-(1-carboxyvinyl)-D-glucosamine + NADH + H+ (R03191, EC 1.3.1.98). Catalysed by UDP-N-acetylmuramate dehydrogenase: Bint_0933, murB (Bint_1306).
* UDP-N-acetylmuramate => UDP-N-acetylmuramoyl-L-alanine. ATP + UDP-N-acetylmuramate + L-Alanine <=> ADP + Orthophosphate + UDP-N-acetylmuramoyl-L-alanine (R03193, EC 6.3.2.8). Catalysed by UDP-N-acetylmuramate--alanine ligase: murC (Bint_1305).
* UDP-N-acetylmuramoyl-L-alanine => UDP-N-acetylmuramoyl-L-alanyl-D-glutamate. ATP + UDP-N-acetylmuramoyl-L-alanine + D-Glutamate <=> ADP + Orthophosphate + UDP-N-acetylmuramoyl-L-alanyl-D-glutamate (R02783, EC 6.3.2.9). Catalysed by UDP-N-acetylmuramoylalanine--D-glutamate ligase: murD (Bint_1703).
* UDP-N-acetylmuramoyl-L-alanyl-gamma-D-glutamyl-L-lysine + D-Alanyl-D-alanine => UDPMurNAc(oyl-L-Ala-D-gamma-Glu-L-Lys-D-Ala-D-Ala). ATP + UDP-N-acetylmuramoyl-L-alanyl-gamma-D-glutamyl-L-lysine + D-Alanyl-D-alanine <=> ADP + Orthophosphate + UDPMurNAc(oyl-L-Ala-D-gamma-Glu-L-Lys-D-Ala-D-Ala) (R04573, EC 6.3.2.10). Catalysed by UDP-N-acetylmuramoyl-tripeptide--D-alanyl-D-alanine ligase: murfF (Bint_1790).
* UDPMurNAc(oyl-L-Ala-D-gamma-Glu-L-Lys-D-Ala-D-Ala) + di-trans,poly-cis-Undecaprenyl phosphate => MurAc(oyl-L-Ala-D-gamma-Glu-L-Lys-D-Ala-D-Ala)-diphospho-undecaprenol. UDPMurNAc(oyl-L-Ala-D-gamma-Glu-L-Lys-D-Ala-D-Ala) + di-trans,poly-cis-Undecaprenyl phosphate <=> UMP + MurAc(oyl-L-Ala-D-gamma-Glu-L-Lys-D-Ala-D-Ala)-diphospho-undecaprenol (R05629, EC 2.7.8.13). Catalysed by phospho-N-acetylmuramoyl-pentapeptide-transferase: mraY (Bint_0190).
* MurAc(oyl-L-Ala-D-gamma-Glu-L-Lys-D-Ala-D-Ala)-diphospho-undecaprenol => Undecaprenyl-diphospho-N-acetylmuramoyl-(N-acetylglucosamine)-L-alanyl-gamma-D-glutamyl-L-lysyl-D-alanyl-D-alanine. MurAc(oyl-L-Ala-D-gamma-Glu-L-Lys-D-Ala-D-Ala)-diphospho-undecaprenol + UDP-N-acetyl-alpha-D-glucosamine <=> Undecaprenyl-diphospho-N-acetylmuramoyl-(N-acetylglucosamine)-L-alanyl-gamma-D-glutamyl-L-lysyl-D-alanyl-D-alanine + UDP (R05662, EC 2.4.1.227). Catalysed by UDP-N-acetylglucosamine--N-acetylmuramyl-(pentapeptide) pyrophosphoryl-undecaprenol N-acetylglucosamine transferase: murG (Bint_1304).
* UDP-N-acetylmuramoyl-L-alanyl-D-glutamate => UDP-N-acetylmuramoyl-L-alanyl-gamma-D-glutamyl-meso-2,6-diaminopimelate. ATP + UDP-N-acetylmuramoyl-L-alanyl-D-glutamate + meso-2,6-Diaminoheptanedioate <=> ADP + Orthophosphate + UDP-N-acetylmuramoyl-L-alanyl-gamma-D-glutamyl-meso-2,6-diaminopimelate (R02788, EC 6.3.2.13). Catalysed by UDP-N-acetylmuramoyl-L-alanyl-D-glutamate--2,6-diaminopimelate ligase: murE (Bint_1156).
* UDP-N-acetylmuramoyl-L-alanyl-gamma-D-glutamyl-meso-2,6-diaminopimelate + D-Alanyl-D-alanine => UDP-N-acetylmuramoyl-L-alanyl-D-glutamyl-6-carboxy-L-lysyl-D-alanyl-D-alanine. ATP + UDP-N-acetylmuramoyl-L-alanyl-gamma-D-glutamyl-meso-2,6-diaminopimelate + D-Alanyl-D-alanine <=> ADP + Orthophosphate + UDP-N-acetylmuramoyl-L-alanyl-D-glutamyl-6-carboxy-L-lysyl-D-alanyl-D-alanine (R04617, EC 6.3.2.10). Catalysed by UDP-N-acetylmuramoyl-tripeptide--D-alanyl-D-alanine ligase: murfF.
* UDP-N-acetylmuramoyl-L-alanyl-D-glutamyl-6-carboxy-L-lysyl-D-alanyl-D-alanine + di-trans,poly-cis-Undecaprenyl phosphate => Undecaprenyl-diphospho-N-acetylmuramoyl-L-alanyl-D-glutamyl-meso-2,6-diaminopimeloyl-D-alanyl-D-alanine. UDP-N-acetylmuramoyl-L-alanyl-D-glutamyl-6-carboxy-L-lysyl-D-alanyl-D-alanine + di-trans,poly-cis-Undecaprenyl phosphate <=> UMP + Undecaprenyl-diphospho-N-acetylmuramoyl-L-alanyl-D-glutamyl-meso-2,6-diaminopimeloyl-D-alanyl-D-alanine (R05630, EC 2.7.8.13). Catalysed by phospho-N-acetylmuramoyl-pentapeptide-transferase: mraY.
* Undecaprenyl-diphospho-N-acetylmuramoyl-L-alanyl-D-glutamyl-meso-2,6-diaminopimeloyl-D-alanyl-D-alanine => Undecaprenyl-diphospho-N-acetylmuramoyl-(N-acetylglucosamine)-L-alanyl-D-glutamyl-meso-2,6-diaminopimeloyl-D-alanyl-D-alanine. Undecaprenyl-diphospho-N-acetylmuramoyl-L-alanyl-D-glutamyl-meso-2,6-diaminopimeloyl-D-alanyl-D-alanine + UDP-N-acetyl-alpha-D-glucosamine <=> Undecaprenyl-diphospho-N-acetylmuramoyl-(N-acetylglucosamine)-L-alanyl-D-glutamyl-meso-2,6-diaminopimeloyl-D-alanyl-D-alanine + UDP (R05032, EC 2.4.1.227). Catalysed by UDP-N-acetylglucosamine--N-acetylmuramyl-(pentapeptide) pyrophosphoryl-undecaprenol N-acetylglucosamine transferase: murG.
* UDP-N-acetyl-3-(1-carboxyvinyl)-D-glucosamine => UDP-N-acetylmuramate. UDP-N-acetylmuramate + NADP+ <=> UDP-N-acetyl-3-(1-carboxyvinyl)-D-glucosamine + NADPH + H+ (R03192, EC 1.3.1.98). Catalysed by UDP-N-acetylmuramate dehydrogenase: Bint_0933, murB.
* D-Alanine <=> D-Alanyl-D-alanine. ATP + 2 D-Alanine <=> ADP + Orthophosphate + D-Alanyl-D-alanine (R01150, EC 6.3.2.4). Catalysed by D-alanine-D-alanine ligase: ddl (Bint_0161).
* trans,trans-Farnesyl diphosphate => di-trans,poly-cis-Undecaprenyl diphosphate. trans,trans-Farnesyl diphosphate + 8 Isopentenyl diphosphate <=> di-trans,poly-cis-Undecaprenyl diphosphate + 8 Diphosphate (R06447, EC 2.5.1.31). Catalysed by undecaprenyl diphosphate synthase: uppS (Bint_1696).
* di-trans,poly-cis-Undecaprenyl diphosphate => di-trans,poly-cis-Undecaprenyl phosphate. di-trans,poly-cis-Undecaprenyl diphosphate + H2O <=> di-trans,poly-cis-Undecaprenyl phosphate + Orthophosphate (R05627, EC 3.6.1.27). Catalysed by undecaprenyl-diphosphatase: uppP (Bint_1673).

Other genes on the map:
* Bint_1328: membrane carboxypeptidase [K05366; EC 2.4.99.28, 3.4.16.4]
* pbpB (Bint_1952): penicillin-binding protein 2 [K05367; EC 2.4.99.28]
* pbp1 (Bint_1849): transpeptidase involved in peptidoglycan synthesis (penicillin-binding protein 2) [K05515; EC 3.4.16.4]
* pbp3 (Bint_1798): penicillin-binding protein 3 [K03587; EC 3.4.16.4]
